RNA processing > pre-mRNA splicing > U2-type-intron-specific major spliceosome > U2 small nuclear ribonucleoprotein particle (snRNP) > splicing factor 3A complex > component SF3A2
Cucumis sativus L., MapMan bin assignment (PLAZA 5.0)

Identifier: 16.2.1.2.3.2
Parent bin: RNA processing > pre-mRNA splicing > U2-type-intron-specific major spliceosome > U2 small nuclear ribonucleoprotein particle (snRNP) > splicing factor 3A complex

Genes assigned to this bin (1):
- CsaV3_3G036230
